RNA processing > RNA 3'-end processing > mRNA polyadenylation > Cleavage and Polyadenylation Specificity Factor (CPSF) complex > nuclease component CPSF73-II
Carica papaya, MapMan bin assignment (PLAZA 5.0)

Identifier: 16.3.1.2.4
Parent bin: RNA processing > RNA 3'-end processing > mRNA polyadenylation > Cleavage and Polyadenylation Specificity Factor (CPSF) complex

Genes assigned to this bin (1):
- Cpa.g.sc2.191
